EMBL GEMs Actinokineospora terrae DSM 44260: Alternate Carbon Metabolism
Organism: Actinokineospora terrae DSM 44260
85 reactions and 89 genes.
The model file names no subsystems; reactions are grouped by the subsystem or pathway that their identifiers have in BiGG, VMH, KEGG or MetaCyc, so a group may be only a fragment of its pathway.

1. 3-hydroxycinnamate hydroxylase (3HCINNMH), EC 1.14.13.127
   3-hydroxycinnamic acid + H+ + Nicotinamide adenine dinucleotide - reduced + O2 -> 2,3-dihydroxicinnamic acid + H2O + Nicotinamide adenine dinucleotide  (cytosol)
   Genes: WP_092774362.1

2. 2,3-dihydroxycinnamate 1,2-dioxygenase (DHCINDO), EC 1.13.11.16
   2,3-dihydroxicinnamic acid + O2 -> H+ + 2-hydroxy-6-ketononatrienedioate  (cytosol)

3. 2-hydroxy-6-ketononotrienedioate hydrolase (HKNTDH), EC 3.7.1.14
   H2O + 2-hydroxy-6-ketononatrienedioate -> Fumarate + H+ + 2-Oxopent-4-enoate  (cytosol)
   Genes: WP_092785587.1

4. Arbutin 6-phosphate glucohydrolase (AB6PGH), EC 3.2.1.86
   Arbutin 6-phosphate + H2O -> D-Glucose 6-phosphate + Hydroquinone  (cytosol)
   Genes: WP_092779088.1 or WP_092780191.1 or WP_092786326.1

5. Phosphoglucomutase (PGMT), EC 5.4.2.5
   D-Glucose 1-phosphate <-> D-Glucose 6-phosphate  (cytosol)
   Genes: WP_092775272.1

6. Alpha,alpha-trehalose-phosphate synthase (UDP-forming) (TRE6PS), EC 2.4.1.15
   D-Glucose 6-phosphate + UDPglucose -> H+ + Alpha,alpha'-Trehalose 6-phosphate + UDP  (cytosol)
   Genes: WP_092779378.1

7. Trehalose-phosphatase (TRE6PP), EC 3.1.3.12
   H2O + Alpha,alpha'-Trehalose 6-phosphate -> Phosphate + Trehalose  (cytosol)
   Genes: WP_092779376.1 or WP_092784546.1 or (WP_092774339.1 and WP_092779376.1)

8. Maltose trehalose isomerase (MTI), EC 5.4.99.16
   Trehalose <-> Maltose  (cytosol)
   Genes: WP_092776795.1 or WP_092786575.1

9. Amylomaltase (maltotriose) (AMALT1), EC 2.4.1.25
   Maltose + Maltotriose -> D-Glucose + Maltotetraose  (cytosol)
   Genes: WP_092774353.1

10. Amylomaltase (maltotetraose) (AMALT2), EC 2.4.1.25
   Maltose + Maltotetraose -> D-Glucose + Maltopentaose  (cytosol)
   Genes: WP_092774353.1

11. Amylomaltase (maltopentaose) (AMALT3), EC 2.4.1.25
   Maltose + Maltopentaose -> D-Glucose + Maltohexaose  (cytosol)
   Genes: WP_092774353.1

12. Amylomaltase (maltohexaose) (AMALT4), EC 2.4.1.25
   Maltose + Maltohexaose -> D-Glucose + Maltoheptaose  (cytosol)
   Genes: WP_092774353.1

13. Maltodextrin phosphorylase (maltopentaose) (MLTP1), EC 2.4.1.1
   Maltopentaose + Phosphate <-> D-Glucose 1-phosphate + Maltotetraose  (cytosol)

14. Maltodextrin glucosidase (maltotetraose) (MLTG2)
   H2O + Maltotetraose -> D-Glucose + Maltotriose  (cytosol)

15. Maltodextrin glucosidase (maltotriose) (MLTG1), EC 3.2.1.20
   H2O + Maltotriose -> D-Glucose + Maltose  (cytosol)

16. N-acetylmuramate 6-phosphate hydrolase (ACM6PH), EC 4.2.1.126
   N-acetylmuramate 6-phosphate + H2O -> N-Acetyl-D-glucosamine 6-phosphate + D-Lactate  (cytosol)
   Genes: WP_092779212.1

17. N-acetylglucosamine-6-phosphate deacetylase (AGDC), EC 3.5.1.25
   N-Acetyl-D-glucosamine 6-phosphate + H2O -> Acetate + D-Glucosamine 6-phosphate  (cytosol)
   Genes: WP_092779583.1 or WP_092780984.1 or WP_092781939.1

18. Glucosamine-6-phosphate deaminase (G6PDA), EC 3.5.99.6
   D-Glucosamine 6-phosphate + H2O -> D-Fructose 6-phosphate + Ammonium  (cytosol)
   Genes: WP_092775353.1

19. Mannose-6-phosphate isomerase (MAN6PI), EC 5.3.1.8
   D-Mannose 6-phosphate <-> D-Fructose 6-phosphate  (cytosol)
   Genes: WP_092778120.1 or WP_092785691.1

20. N-acetylmannosamine 6-phosphate epimerase (AMANAPEr), EC 5.1.3.9
   N-Acetyl-D-mannosamine 6-phosphate <-> N-Acetyl-D-glucosamine 6-phosphate  (cytosol)

21. Adenosine hydrolase (ADNUC), EC 3.2.2.8
   Adenosine + H2O -> Adenine + D-Ribose  (cytosol)

22. Ribokinase (RBK), EC 2.7.1.15
   ATP + D-Ribose -> ADP + H+ + Alpha-D-Ribose 5-phosphate  (cytosol)
   Genes: WP_092786734.1

23. Phosphopentomutase (PPM), EC 5.4.2, 5.4.2.2, 5.4.2.7
   Alpha-D-Ribose 1-phosphate <-> Alpha-D-Ribose 5-phosphate  (cytosol)

24. Alcohol dehydrogenase (methanol) (ALCD1), EC 1.1.1.244
   Methanol + Nicotinamide adenine dinucleotide <-> Formaldehyde + H+ + Nicotinamide adenine dinucleotide - reduced  (cytosol)

25. Alcohol dehydrogenase (glycerol) (ALCD19), EC 1.1.1.72
   D-Glyceraldehyde + H+ + Nicotinamide adenine dinucleotide - reduced <-> Glycerol + Nicotinamide adenine dinucleotide  (cytosol)
   Genes: WP_092778998.1 or WP_092782755.1

26. Glycerol kinase (GLYK), EC 2.7.1.30
   ATP + Glycerol -> ADP + Glycerol 3-phosphate + H+  (cytosol)
   Genes: WP_092778019.1

27. Alcohol dehydrogenase (butanol) (ALCD4), EC 1.1.1, 1.1.1.-
   Nicotinamide adenine dinucleotide + Butanol <-> Butanal + H+ + Nicotinamide adenine dinucleotide - reduced  (cytosol)
   Genes: WP_092782755.1

28. Aldehyde dehydrogenase (butanal, NAD) (ALDD4)
   Butanal + H2O + Nicotinamide adenine dinucleotide -> Butyrate (n-C4:0) + 2 H+ + Nicotinamide adenine dinucleotide - reduced  (cytosol)
   Genes: WP_092777966.1

29. Acetyl-CoA:butyrate-CoA transferase (BUTCT), EC 2.8.3.8
   Acetyl-CoA + Butyrate (n-C4:0) -> Acetate + Butanoyl-CoA  (cytosol)

30. Aldehyde dehydrogenase (phenylacetaldehyde, NAD) (ALDD19xr), EC 1.2.1.5
   H2O + Nicotinamide adenine dinucleotide + Phenylacetaldehyde <-> 2 H+ + Nicotinamide adenine dinucleotide - reduced + Phenylacetic acid  (cytosol)
   Genes: WP_092783419.1

31. Phenylacetate-CoA ligase (PACCOAL), EC 6.2.1.30
   ATP + Coenzyme A + Phenylacetic acid -> AMP + Phenylacetyl-CoA + Diphosphate  (cytosol)
   Genes: WP_092775089.1 or WP_092783197.1

32. Ring 1,2-phenylacetyl-CoA epoxidase (NADPH) (PACCOAE)
   H+ + Nicotinamide adenine dinucleotide phosphate - reduced + O2 + Phenylacetyl-CoA -> H2O + Nicotinamide adenine dinucleotide phosphate + Ring 1,2-epoxyphenylacetyl-CoA  (cytosol)
   Genes: WP_092777470.1 and WP_092777472.1 and WP_092777474.1 and WP_092778277.1 and WP_092778279.1

33. Ring 1,2-epoxyphenylacetyl-CoA isomerase (oxepin-CoA forming) (REPHACCOAI)
   Ring 1,2-epoxyphenylacetyl-CoA <-> 2-oxepin-2(3H)-ylideneacetyl-CoA  (cytosol)
   Genes: WP_092785445.1

34. Oxepin-CoA hydrolase/ 3-oxo-5,6-dehydrosuberyl-CoA semialdehyde dehydrogenase (NADP+) (OXCOAHDH)
   2-oxepin-2(3H)-ylideneacetyl-CoA + 2 H2O + Nicotinamide adenine dinucleotide phosphate -> 3-oxo-5,6-dehydrosuberyl-CoA + 2 H+ + Nicotinamide adenine dinucleotide phosphate - reduced  (cytosol)
   Genes: WP_092786486.1

35. 3-oxo-5,6-dehydrosuberyl-CoA thiolase (OXDHCOAT), EC 2.3.1.223
   3-oxo-5,6-dehydrosuberyl-CoA + Coenzyme A -> 2,3-dehydroadipyl-CoA + Acetyl-CoA  (cytosol)
   Genes: WP_092778765.1 and WP_092785445.1

36. 2,3-dehydroadipyl-CoA hydratase (DHACOAH), EC 4.2.1.17
   2,3-dehydroadipyl-CoA + H2O <-> (3S)-3-Hydroxyadipyl-CoA  (cytosol)
   Genes: WP_092779772.1 or WP_092782416.1

37. 3-hydroxyadipyl-CoA dehydrogenase (NAD+) (HADPCOADH3), EC 1.1.1.35
   (3S)-3-Hydroxyadipyl-CoA + Nicotinamide adenine dinucleotide <-> H+ + Nicotinamide adenine dinucleotide - reduced + 3-Oxoadipyl-CoA  (cytosol)

38. Allantoate amidohydrolase (ALLTAMH), EC 3.5.3.9
   Allantoate + 2 H+ + 2 H2O -> CO2 + 2 Ammonium + (-)-Ureidoglycolate  (cytosol)
   Genes: WP_092778227.1

39. N-acetyl-D-mannosamine kinase (AMANK), EC 2.7.1.60
   N-Acetyl-D-mannosamine + ATP -> N-Acetyl-D-mannosamine 6-phosphate + ADP + H+  (cytosol)
   Genes: WP_092774709.1

40. L-arabinose isomerase (ARAI), EC 5.3.1.4
   L-Arabinose <-> L-Ribulose  (cytosol)

41. L-ribulokinase (L-ribulose) (RBK_L1), EC 2.7.1.16
   ATP + L-Ribulose -> ADP + H+ + L-Ribulose 5-phosphate  (cytosol)

42. L-ribulose-phosphate 4-epimerase (RBP4E), EC 5.1.3.4
   L-Ribulose 5-phosphate <-> D-Xylulose 5-phosphate  (cytosol)
   Genes: WP_092782877.1

43. Arginine deiminase (ARGDr), EC 3.5.3.6
   L-Arginine + H2O -> L-Citrulline + Ammonium  (cytosol)
   Genes: WP_092776158.1 or WP_092778293.1

44. 6-phospho-beta-glucosidase (BGLA1)
   H2O + 6pgg c -> D-Glucose 6-phosphate + D-Glucose  (cytosol)
   Genes: WP_092780191.1 or WP_092786326.1

45. 3,5-cyclic-nucleotide phosphodiesterase (CDGUNPD)
   H2O + Cyclic diguanosine monophosphate -> H+ + 5-Phosphoguanylyl(3->5)guanosine  (cytosol)
   Genes: WP_092775110.1 or WP_092775468.1 or WP_092775675.1 or WP_092776729.1 or WP_092777592.1 or WP_092778185.1 or WP_092780185.1 or WP_092782265.1 or WP_092786277.1

46. 2,4-dihydroxyhept-2-ene-1,7-dioic acid aldolase (DHEDAA), EC 4.1.2.52
   2,4-Dihydroxyhept-2-enedioate -> Pyruvate + Succinic semialdehyde  (cytosol)

47. Methylisocitrate lyase (MCITL2), EC 4.1.3.30
   Methylisocitrate <-> Pyruvate + Succinate  (cytosol)
   Genes: WP_092775095.1 or WP_092775746.1

48. D(-)-tartrate dehydratase (DTARTD), EC 4.2.1.81
   D-tartrate -> H2O + Oxaloacetate  (cytosol)
   Genes: WP_092775648.1 or WP_092786831.1

49. 2-methylcitrate synthase (MCITS), EC 2.3.3.5
   H2O + Oxaloacetate + Propanoyl-CoA -> 2-Methylcitrate + Coenzyme A + H+  (cytosol)

50. Fructose-1-phosphate kinase (FRUK), EC 2.7.1.56
   ATP + D-Fructose 1-phosphate -> ADP + D-Fructose 1,6-bisphosphate + H+  (cytosol)
   Genes: WP_092783517.1

51. Galactokinase (GALKr), EC 2.7.1.6
   ATP + D-Galactose <-> ADP + Alpha-D-Galactose 1-phosphate + H+  (cytosol)
   Genes: WP_092786905.1

52. Aldose-1-epimerase (GALM2pp), EC 5.1.3.3
   Beta D-Galactose -> D-Galactose  (periplasm)
   Genes: WP_092775631.1

53. Galactitol-1-phosphate dehydrogenase (GLTPD), EC 1.1.1.251, 1.1.1.
   Galactitol 1-phosphate + Nicotinamide adenine dinucleotide <-> H+ + Nicotinamide adenine dinucleotide - reduced + D-Tagatose 6-phosphate  (cytosol)
   Genes: WP_092774583.1

54. Phosphofructokinase (PFK_2), EC 2.7.1.56
   ATP + D-Tagatose 6-phosphate -> ADP + H+ + D-Tagatose 1,6-biphosphate  (cytosol)
   Genes: WP_092783517.1

55. Tagatose-bisphosphate aldolase (TGBPA), EC 4.1.2.40
   D-Tagatose 1,6-biphosphate <-> Dihydroxyacetone phosphate + Glyceraldehyde 3-phosphate  (cytosol)

56. Gluconokinase (GNK), EC 2.7.1.12
   ATP + D-Gluconate -> 6-Phospho-D-gluconate + ADP + H+  (cytosol)
   Genes: WP_092785579.1

57. Hexokinase (D-fructose:ATP) (HEX7), EC 2.7.1.4
   ATP + D-Fructose -> ADP + D-Fructose 6-phosphate + H+  (cytosol)
   Genes: WP_092782794.1 or WP_092786463.1

58. 4-hydroxy-2-oxopentanoate aldolase (HOPNTAL), EC 4.1.3.39
   4-Hydroxy-2-oxopentanoate -> Acetaldehyde + Pyruvate  (cytosol)
   Genes: WP_092786625.1

59. Aldehyde dehydrogenase (acetaldehyde, NAD) (ALDD2x), EC 1.2.1.5
   Acetaldehyde + H2O + Nicotinamide adenine dinucleotide -> Acetate + 2 H+ + Nicotinamide adenine dinucleotide - reduced  (cytosol)
   Genes: WP_092777966.1 or WP_092781780.1 or WP_092786118.1

60. Hydroxypyruvate reductase (NADH) (HPYRRx), EC 1.1.1.81
   H+ + Hydroxypyruvate + Nicotinamide adenine dinucleotide - reduced -> (R)-Glycerate + Nicotinamide adenine dinucleotide  (cytosol)

61. Tartronate semialdehyde reductase (TRSARr), EC 1.1.1.60
   2-Hydroxy-3-oxopropanoate + H+ + Nicotinamide adenine dinucleotide - reduced <-> (R)-Glycerate + Nicotinamide adenine dinucleotide  (cytosol)

62. Ketoinositol reductase (INOSR)
   Myo-Inositol + Nicotinamide adenine dinucleotide phosphate <-> H+ + Nicotinamide adenine dinucleotide phosphate - reduced + 2-Inosose  (cytosol)
   Genes: WP_092785630.1

63. B-galactosidase (LACZpp), EC 3.2.1.23
   H2O + Lactose -> D-Galactose + D-Glucose  (periplasm)
   Genes: WP_092779964.1

64. Lactaldehyde dehydrogenase (LCADi), EC 1.2.1.22
   H2O + L-Lactaldehyde + Nicotinamide adenine dinucleotide -> 2 H+ + L-Lactate + Nicotinamide adenine dinucleotide - reduced  (cytosol)
   Genes: WP_092777966.1 or WP_092778998.1

65. Lacaldehyde reductase (S-propane-1,2-diol forming) (LCARS), EC 1.1.1.77
   H+ + L-Lactaldehyde + Nicotinamide adenine dinucleotide - reduced <-> (S)-Propane-1,2-diol + Nicotinamide adenine dinucleotide  (cytosol)
   Genes: WP_092782755.1

66. Malate decarboxylating oxidoreductase (decarboxylating) (MALDDH), EC 1.1.1.83
   D-Malate + Nicotinamide adenine dinucleotide -> CO2 + Nicotinamide adenine dinucleotide - reduced + Pyruvate  (cytosol)
   Genes: WP_092775063.1

67. Methylmalonyl-CoA mutase (MMM)
   Succinyl-CoA -> (S)-Methylmalonyl-CoA  (cytosol)
   Genes: WP_092775589.1

68. Methylmalonyl-CoA epimerase (MME), EC 5.1.99.1
   (R)-Methylmalonyl-CoA <-> (S)-Methylmalonyl-CoA  (cytosol)
   Genes: WP_092776817.1 or WP_092778964.1

69. Methylmalonyl-CoA mutase (MMM2), EC 5.4.99.2
   Succinyl-CoA -> (R)-Methylmalonyl-CoA  (cytosol)
   Genes: WP_092775589.1 or (WP_092778004.1 and WP_092778006.1)

70. Phosphoglycolate phosphatase (PGLYCP), EC 3.1.3.18
   2-Phosphoglycolate + H2O -> Glycolate + Phosphate  (cytosol)
   Genes: WP_092777312.1

71. Glycolate oxidase (GLYCTO2)
   Glycolate + Ubiquinone-8 -> Glyoxylate + Ubiquinol-8  (cytosol)
   Genes: WP_092782286.1

72. Glycolate oxidase (GLYCTO3)
   Glycolate + Menaquinone 8 -> Glyoxylate + Menaquinol 8  (cytosol)
   Genes: WP_092782286.1

73. Glycolate oxidase (GLYCTO4)
   2-Demethylmenaquinone 8 + Glycolate -> 2-Demethylmenaquinol 8 + Glyoxylate  (cytosol)
   Genes: WP_092782286.1

74. Phosphomannomutase (PMANM), EC 5.4.2.8
   D-Mannose 1-phosphate <-> D-Mannose 6-phosphate  (cytosol)
   Genes: WP_092777738.1 or WP_092777994.1 or WP_092778114.1

75. Mannose 6-phosphate phosphatase (MN6PP)
   H2O + D-Mannose 6-phosphate -> D-Mannose + Phosphate  (cytosol)
   Genes: WP_092774616.1

76. Hexokinase (D-mannose:ATP) (HEX4), EC 2.7.1.7
   ATP + D-Mannose -> ADP + H+ + D-Mannose 6-phosphate  (cytosol)
   Genes: WP_092782794.1

77. Phosphopentomutase 2 (deoxyribose) (PPM2), EC 5.4.2.7
   2-Deoxy-D-ribose 1-phosphate <-> 2-Deoxy-D-ribose 5-phosphate  (cytosol)

78. Deoxyribose-phosphate aldolase (DRPA), EC 4.1.2.4
   2-Deoxy-D-ribose 5-phosphate -> Acetaldehyde + Glyceraldehyde 3-phosphate  (cytosol)
   Genes: WP_092777968.1

79. Phosphate acetyltransferase (PTA2), EC 2.3.1.8
   Phosphate + Propanoyl-CoA -> Coenzyme A + Propanoyl phosphate  (cytosol)

80. Propionate kinase (PPAKr), EC 2.7.2.15
   ADP + Propanoyl phosphate <-> ATP + Propionate (n-C3:0)  (cytosol)
   Genes: WP_092779376.1 or WP_092784546.1

81. Taurine dioxygenase (TAUDO), EC 1.14.11.17
   2-Oxoglutarate + O2 + Taurine -> Aminoacetaldehyde + CO2 + H+ + Sulfite + Succinate  (cytosol)
   Genes: WP_092774708.1 or WP_092785770.1

82. UDPglucose 4-epimerase (UDPG4E), EC 5.1.3.2
   UDPglucose <-> UDPgalactose  (cytosol)
   Genes: WP_092774370.1 or WP_092774811.1 or WP_092781225.1 or WP_092781433.1 or WP_092786858.1

83. 3-methyl-2-oxobutanoate dehydrogenase (ferredoxin) (VOR2b)
   3-Methyl-2-oxobutanoate + Coenzyme A + Ferredoxin (oxidized form 4:2) <-> CO2 + H+ + Isobutyryl-CoA + Ferredoxin (reduced form 4:2)  (cytosol)

84. Formyl-CoA Transferase (FORCT), EC 2.8.3.16
   Formyl-CoA + Oxalate <-> Formate + Oxalyl-CoA  (cytosol)
   Genes: WP_092782443.1

85. Oxalyl-CoA decarboxylase (OXCDC), EC 4.1.1.8
   H+ + Oxalyl-CoA -> CO2 + Formyl-CoA  (cytosol)

Genes: WP_092774362.1, WP_092779088.1, WP_092780191.1, WP_092786326.1, WP_092779212.1, WP_092779583.1, WP_092780984.1, WP_092781939.1, WP_092778998.1, WP_092782755.1, WP_092783419.1, WP_092777966.1, WP_092781780.1, WP_092786118.1, WP_092778227.1, WP_092774353.1, WP_092774709.1, WP_092776158.1, WP_092778293.1, WP_092775110.1, WP_092775468.1, WP_092775675.1, WP_092776729.1, WP_092777592.1, WP_092778185.1, WP_092780185.1, WP_092782265.1, WP_092786277.1, WP_092779772.1, WP_092782416.1, WP_092777968.1, WP_092775648.1, WP_092786831.1, WP_092782443.1, WP_092783517.1, WP_092775353.1, WP_092786905.1, WP_092775631.1, WP_092774583.1, WP_092782286.1, WP_092778019.1, WP_092785579.1, WP_092782794.1, WP_092786463.1, WP_092785587.1, WP_092786625.1, WP_092785630.1, WP_092779964.1, WP_092775063.1, WP_092778120.1, WP_092785691.1, WP_092775095.1, WP_092775746.1, WP_092776817.1, WP_092778964.1, WP_092775589.1, WP_092778004.1, WP_092778006.1, WP_092774616.1, WP_092776795.1, WP_092786575.1, WP_092786486.1, WP_092778765.1, WP_092785445.1, WP_092777470.1, WP_092777472.1, WP_092777474.1, WP_092778277.1, WP_092778279.1, WP_092775089.1, WP_092783197.1, WP_092777312.1, WP_092775272.1, WP_092777738.1, WP_092777994.1, WP_092778114.1, WP_092779376.1, WP_092784546.1, WP_092786734.1, WP_092782877.1, WP_092774708.1, WP_092785770.1, WP_092774339.1, WP_092779378.1, WP_092774370.1, WP_092774811.1, WP_092781225.1, WP_092781433.1, WP_092786858.1